EMBL GEMs Mycobacterium parascrofulaceum ATCC BAA 614: Redox Metabolism
Organism: Mycobacterium parascrofulaceum ATCC BAA 614
9 reactions and 13 genes.
The model file names no subsystems; reactions are grouped by the subsystem or pathway that their identifiers have in BiGG, VMH, KEGG or MetaCyc, so a group may be only a fragment of its pathway.

1. BMNMSHS
   Mycothiol (reduced) + Bimane → 2 H+ + Bimane conjugated mycothiol (mtb)  (cytosol)

2. Cys-1D-myo-inositol 2-deoxy-D-glucopyranoside synthase
   ATP + L-Cysteine + 1D-myo-inositol 2-deoxy-D-glucopyranoside → AMP + 2 H+ + Diphosphate + Cys-1D-myo-inositol 2-deoxy-D-glucopyranoside  (cytosol)
   Genes: WP_007170402.1

3. CYTBD2
   2 H+ [cytosol] + Menaquinol 8 [cytosol] + 0.5 O2 [cytosol] → H2O [cytosol] + Menaquinone 8 [cytosol] + 2 H+ [extracellular space]
   Genes: WP_007169698.1 and WP_007169701.1 and WP_007169702.1 and WP_040623215.1

4. MYCTR
   NADP+ + 2 Mycothiol (reduced) ⇌ H+ + NADPH + Mycothiol (oxidized - dimer)  (cytosol)
   Genes: WP_007171462.1

5. MYCTR2
   Oxidized glutathione + 2 Mycothiol (reduced) ⇌ 2 Reduced glutathione + Mycothiol (oxidized - dimer)  (cytosol)
   Genes: WP_007171462.1

6. Peroxidase (multiple substrates), EC 1.11.1.7
   Hydrogen peroxide + Methanol → Formaldehyde + 2 H2O  (cytosol)
   Genes: WP_007170184.1

7. Aldehyde dehydrogenase  formaldehyde  NAD, EC 1.2.1.46
   Formaldehyde + H2O + NAD+ → Formate + 2 H+ + NADH  (cytosol)
   Genes: WP_007166746.1 or WP_007170114.1 or WP_007170165.1 or WP_007170902.1 or WP_007171246.1

8. FORMCOAL
   ATP + CoA + Formate → AMP + Formyl-CoA + Diphosphate  (cytosol)

9. Formyl coa hydrolase, EC 3.1.2.10
   Formyl-CoA + H2O → CoA + Formate + H+  (cytosol)
   Genes: WP_007172024.1

Genes: WP_007166746.1, WP_007170114.1, WP_007170165.1, WP_007170902.1, WP_007171246.1, WP_007170402.1, WP_007169698.1, WP_007169701.1, WP_007169702.1, WP_040623215.1, WP_007172024.1, WP_007171462.1, WP_007170184.1